Organism: Kushneria avicenniae. Proteins placed by automatic annotation (unreviewed entries).

Sub-pathway: 7,8-diaminononanoate from 8-amino-7-oxononanoate (SAM route)
Step 1 of 1: adenosylmethionine--8-amino-7-oxononanoate transaminase (EC 2.6.1.62). Genes: bioA (SAMN05421848_3132, A0A1I1N3L5)
  (8S)-8-amino-7-oxononanoate + S-adenosyl-L-methionine = S-adenosyl-4-methylsulfanyl-2-oxobutanoate + (7R,8S)-7,8-diammoniononanoate [RHEA:16861]

Sub-pathway: biotin from 7,8-diaminononanoate
Step 1 of 2: dethiobiotin synthase (EC 6.3.3.3). Genes: bioD (SAMN05421848_3133, A0A1I1MYT6)
  (7R,8S)-7,8-diammoniononanoate + CO2 + ATP = (4R,5S)-dethiobiotin + ADP + phosphate + 3 H(+) [RHEA:15805]
Step 2 of 2: biotin synthase (EC 2.8.1.6). Genes: bioB (SAMN05421848_3137, A0A1I1MSR3)
  (4R,5S)-dethiobiotin + (sulfur carrier)-SH + 2 reduced [2Fe-2S]-[ferredoxin] + 2 S-adenosyl-L-methionine = (sulfur carrier)-H + biotin + 2 5'-deoxyadenosine + 2 L-methionine + 2 oxidized [2Fe-2S]-[ferredoxin] [RHEA:22060]

Not placed at a step:
Member: malonyl-[acyl-carrier protein] O-methyltransferase (EC 2.1.1.197). Genes: bioC (SAMN05421848_3134, A0A1I1MSS8)
  malonyl-[ACP] + S-adenosyl-L-methionine = malonyl-[ACP] methyl ester + S-adenosyl-L-homocysteine [RHEA:17105]
Member: 8-amino-7-oxononanoate synthase (EC 2.3.1.47). Genes: bioF (SAMN05421848_3136, A0A1I1MSN0)
  6-carboxyhexanoyl-[ACP] + L-alanine + H(+) = (8S)-8-amino-7-oxononanoate + holo-[ACP] + CO2 [RHEA:42288]

Pathway: biotin biosynthesis (cofactor biosynthesis) in Kushneria avicenniae.
